Clusters of the STRING functional association network
Organism: Oryza meridionalis

Mixed, incl. Plant protein of unknown function, and NB-ARC domain: A0A0E0BYY1, A0A0E0BZT8, A0A0E0C2D1, A0A0E0C3M3, A0A0E0C5L4, A0A0E0C5W6, A0A0E0C947, A0A0E0CCV1, A0A0E0CCW8, A0A0E0CHB4, A0A0E0CHD3, A0A0E0CJ97, A0A0E0CJA9, A0A0E0CP12, A0A0E0CT49, A0A0E0D311, A0A0E0D3J0, A0A0E0D9D3, A0A0E0DEU9, A0A0E0DEW6, A0A0E0DJ52, A0A0E0DN57, A0A0E0DN58, A0A0E0E150, A0A0E0E7Q9, A0A0E0EAQ5, A0A0E0ECR4, A0A0E0EFB0, A0A0E0EFC7, A0A0E0EFD1, A0A0E0EFD3, A0A0E0EFF0, A0A0E0EFF1, A0A0E0EFF9, A0A0E0EK25, A0A0E0EKL7, A0A0E0EQ18, A0A0E0ERE6, A0A0E0EWQ7, A0A0E0EWQ8, A0A0E0EYM9, A0A0E0F004, A0A0E0F4G4, A0A0E0F4M0, A0A0E0F704, A0A0E0F8N5, A0A0E0FCI3, A0A0E0FD54, A0A0E0FDG1
Mixed, incl. Plant protein of unknown function, and Disease resistance protein, plants: A0A0E0BYY1, A0A0E0BZT8, A0A0E0C2D1, A0A0E0C3M3, A0A0E0C5W6, A0A0E0C947, A0A0E0CCV1, A0A0E0CCW8, A0A0E0CHB4, A0A0E0CHD3, A0A0E0CJA9, A0A0E0CP12, A0A0E0D311, A0A0E0D9D3, A0A0E0DEU9, A0A0E0DEW6, A0A0E0DN58, A0A0E0E150, A0A0E0E7Q9, A0A0E0EAQ5, A0A0E0ECR4, A0A0E0EFB0, A0A0E0EFC7, A0A0E0EFD1, A0A0E0EFF0, A0A0E0EFF1, A0A0E0EFF9, A0A0E0EKL7, A0A0E0EQ18, A0A0E0EWQ8, A0A0E0EYM9, A0A0E0F004, A0A0E0F4G4, A0A0E0F4M0, A0A0E0F704, A0A0E0FCI3, A0A0E0FDG1
Mostly uncharacterized, incl. REM family, and Probable lipid transfer: A0A0E0BZT8, A0A0E0C2D1, A0A0E0C3M3, A0A0E0C947, A0A0E0CCV1, A0A0E0CCW8, A0A0E0CHB4, A0A0E0CJA9, A0A0E0CP12, A0A0E0D311, A0A0E0D9D3, A0A0E0DEW6, A0A0E0E150, A0A0E0E7Q9, A0A0E0EAQ5, A0A0E0ECR4, A0A0E0EFB0, A0A0E0EFC7, A0A0E0EFF0, A0A0E0EFF9, A0A0E0EKL7, A0A0E0EQ18, A0A0E0EWQ8, A0A0E0EYM9, A0A0E0F004, A0A0E0F4G4, A0A0E0F4M0, A0A0E0F704
Mostly uncharacterized, incl. REM family, and Probable lipid transfer: A0A0E0BZT8, A0A0E0C2D1, A0A0E0C3M3, A0A0E0CCV1, A0A0E0CCW8, A0A0E0CHB4, A0A0E0D311, A0A0E0DEW6, A0A0E0E150, A0A0E0E7Q9, A0A0E0EAQ5, A0A0E0ECR4, A0A0E0EFB0, A0A0E0EFC7, A0A0E0EFF9, A0A0E0EQ18, A0A0E0EWQ8, A0A0E0F004, A0A0E0F4M0, A0A0E0F704
Mostly uncharacterized, incl. REM family, and Probable lipid transfer: A0A0E0C2D1, A0A0E0C3M3, A0A0E0CCV1, A0A0E0CCW8, A0A0E0CHB4, A0A0E0E7Q9, A0A0E0EAQ5, A0A0E0EFB0, A0A0E0F004, A0A0E0F4M0, A0A0E0F704
Mixed, incl. REM family, and ClpP/crotonase-like domain superfamily: A0A0E0CCV1, A0A0E0CHB4, A0A0E0EAQ5, A0A0E0F004, A0A0E0F4M0
Mixed, incl. F-box-like, and Plant protein of unknown function: A0A0E0BZT8, A0A0E0D311, A0A0E0DEW6, A0A0E0EFC7, A0A0E0EQ18
Mixed, incl. FBD, and Response to photooxidative stress: A0A0E0CJA9, A0A0E0D9D3, A0A0E0EFF0, A0A0E0EKL7, A0A0E0EYM9, A0A0E0F4G4
Mixed, incl. Transcription factor DIVARICATA-like, and Receptor-like cytosolic serine/threonine-protein kinase RBK1/2/STUNTED: A0A0E0D444, A0A0E0D4R2, A0A0E0DDR4, A0A0E0DXT6, A0A0E0F381
Mixed, incl. SPEAR family, and His Kinase A (phosphoacceptor) domain: A0A0E0BYY1, A0A0E0DEU9, A0A0E0DN58, A0A0E0EFD1, A0A0E0EFF1, A0A0E0FDG1
Mixed, incl. FBD, and Allene oxide cyclase/Dirigent protein: A0A0E0CT49, A0A0E0D3J0, A0A0E0DJ52, A0A0E0EWQ7, A0A0E0F8N5
Mixed, incl. Nuclear polyadenylated RNA-binding protein Nab2/ZC3H14, and ArfGAP domain superfamily: A0A0E0C781, A0A0E0C8V4, A0A0E0CRJ7, A0A0E0DC94, A0A0E0EWX5
Mixed, incl. Uncharacterised conserved protein UCP012943, and F-box associated interaction domain: A0A0E0C252, A0A0E0CZU9, A0A0E0D4C2, A0A0E0DB57, A0A0E0DBB8, A0A0E0DGT2, A0A0E0DWZ8, A0A0E0E0Q5, A0A0E0E7P3, A0A0E0EE25, A0A0E0EID2, A0A0E0ESU5, A0A0E0F7H2, A0A0E0F9T0
Mixed, incl. Domain of unknown function DUF569, and Alpha-Amylase Inhibitors (AAI), Lipid Transfer (LT) and Seed Storage (SS) Protein: A0A0E0CZU9, A0A0E0D4C2, A0A0E0DB57, A0A0E0DBB8, A0A0E0EE25, A0A0E0EID2, A0A0E0F7H2
Mixed, incl. FLC EXPRESSOR/FLX-like, and LURP-one-related: A0A0E0CH49, A0A0E0D6W1, A0A0E0D9Z9, A0A0E0DPQ3, A0A0E0DQP2, A0A0E0DW06, A0A0E0DX02, A0A0E0DX37, A0A0E0E9A3, A0A0E0EJV3
Mixed, incl. FLC EXPRESSOR/FLX-like, and Terpene cyclases, class 1, plant: A0A0E0CH49, A0A0E0D6W1, A0A0E0D9Z9, A0A0E0DQP2, A0A0E0DX02
Mostly uncharacterized, incl. NACHT domain, and Domain of unknown function DUF632: A0A0E0CEU4, A0A0E0CJ96, A0A0E0CLK7, A0A0E0DQD7, A0A0E0DWS6, A0A0E0E8U8, A0A0E0EJM2, A0A0E0ENE7, A0A0E0ERJ1, A0A0E0EUE6, A0A0E0FCJ7
Mixed, incl. Domain in FBox and BRCT domain containing plant proteins, and Virus X resistance protein-like, coiled-coil domain: A0A0E0CEU4, A0A0E0CLK7, A0A0E0E8U8, A0A0E0ENE7, A0A0E0EUE6
Mostly uncharacterized, incl. Neprosin, and Alpha-Amylase Inhibitors (AAI), Lipid Transfer (LT) and Seed Storage (SS) Protein: A0A0E0C4P1, A0A0E0C5S0, A0A0E0CIC7, A0A0E0CQQ7, A0A0E0CQR7, A0A0E0CR18, A0A0E0CSI1, A0A0E0CSJ5, A0A0E0CWJ4, A0A0E0D124, A0A0E0D1W0, A0A0E0D3H4, A0A0E0D841, A0A0E0DBD0, A0A0E0DCZ2, A0A0E0DI16, A0A0E0DPQ8, A0A0E0DQ53, A0A0E0DQK3, A0A0E0DQN6, A0A0E0DSV9, A0A0E0DT28, A0A0E0DVH4, A0A0E0DVZ4, A0A0E0DYL1, A0A0E0E0I2, A0A0E0E399, A0A0E0E3A4, A0A0E0E5G8, A0A0E0E6A7, A0A0E0E830, A0A0E0EAH8, A0A0E0ECF7, A0A0E0EFF2, A0A0E0EGA6, A0A0E0EH79, A0A0E0EPF4, A0A0E0ETL5, A0A0E0EVI2, A0A0E0EW71, A0A0E0EXG1, A0A0E0EXU3, A0A0E0F4K5, A0A0E0F5E0, A0A0E0F976, A0A0E0F9J6, A0A0E0F9P5, A0A0E0FBJ1, A0A0E0FBW0, A0A0E0FCI1, A0A0E0FD76, A0A0E0FDK2
Mixed, incl. Neprosin, and Alpha-Amylase Inhibitors (AAI), Lipid Transfer (LT) and Seed Storage (SS) Protein: A0A0E0CIC7, A0A0E0CQQ7, A0A0E0CR18, A0A0E0CSJ5, A0A0E0CWJ4, A0A0E0D124, A0A0E0D1W0, A0A0E0D3H4, A0A0E0D841, A0A0E0DBD0, A0A0E0DCZ2, A0A0E0DPQ8, A0A0E0DQ53, A0A0E0DSV9, A0A0E0DVH4, A0A0E0DYL1, A0A0E0E0I2, A0A0E0E399, A0A0E0E5G8, A0A0E0E6A7, A0A0E0E830, A0A0E0EAH8, A0A0E0EFF2, A0A0E0EGA6, A0A0E0EH79, A0A0E0EPF4, A0A0E0ETL5, A0A0E0EVI2, A0A0E0EW71, A0A0E0EXG1, A0A0E0F5E0, A0A0E0F9J6, A0A0E0FBW0, A0A0E0FD76, A0A0E0FDK2
Mixed, incl. Neprosin, and Alpha-Amylase Inhibitors (AAI), Lipid Transfer (LT) and Seed Storage (SS) Protein: A0A0E0CIC7, A0A0E0CR18, A0A0E0CSJ5, A0A0E0D124, A0A0E0D1W0, A0A0E0D3H4, A0A0E0D841, A0A0E0DBD0, A0A0E0DCZ2, A0A0E0DPQ8, A0A0E0DQ53, A0A0E0DSV9, A0A0E0DVH4, A0A0E0DYL1, A0A0E0E0I2, A0A0E0E399, A0A0E0E5G8, A0A0E0E6A7, A0A0E0E830, A0A0E0EAH8, A0A0E0EGA6, A0A0E0EH79, A0A0E0EPF4, A0A0E0ETL5, A0A0E0EXG1, A0A0E0F9J6, A0A0E0FBW0, A0A0E0FD76, A0A0E0FDK2
Mixed, incl. Neprosin, and AWPM-19-like family: A0A0E0CIC7, A0A0E0CR18, A0A0E0D124, A0A0E0D1W0, A0A0E0D841, A0A0E0DBD0, A0A0E0DCZ2, A0A0E0DQ53, A0A0E0DSV9, A0A0E0DVH4, A0A0E0E399, A0A0E0E5G8, A0A0E0E6A7, A0A0E0E830, A0A0E0EAH8, A0A0E0EH79, A0A0E0EPF4, A0A0E0FBW0, A0A0E0FDK2
Mostly uncharacterized, incl. Exine, and Circadian regulation of translation: A0A0E0CIC7, A0A0E0D124, A0A0E0D841, A0A0E0DBD0, A0A0E0DCZ2, A0A0E0DSV9, A0A0E0E399, A0A0E0E5G8, A0A0E0E830, A0A0E0EPF4, A0A0E0FBW0, A0A0E0FDK2
Mixed, incl. Circadian regulation of translation, and Non-membrane spanning protein tyrosine kinase activity: A0A0E0CIC7, A0A0E0D124, A0A0E0D841, A0A0E0E399, A0A0E0FBW0
Mixed, incl. Pollen allergen Lol p2, and Response to nitric oxide: A0A0E0CD39, A0A0E0CXA5, A0A0E0E4V0, A0A0E0ECX4, A0A0E0F4A7
Mixed, incl. Basic helix-loop-helix leucine zipper transcription factor, and Neprosin activation peptide: A0A0E0CSJ5, A0A0E0D3H4, A0A0E0DPQ8, A0A0E0E0I2, A0A0E0ETL5, A0A0E0EXG1, A0A0E0FD76
Mostly uncharacterized, incl. AT4G37440-like, and WUSCHEL-related homeobox 8/9-like: A0A0E0C4P1, A0A0E0C5S0, A0A0E0CQR7, A0A0E0CSI1, A0A0E0DI16, A0A0E0DQK3, A0A0E0DQN6, A0A0E0DT28, A0A0E0E3A4, A0A0E0ECF7, A0A0E0EXU3, A0A0E0F4K5, A0A0E0F976, A0A0E0F9P5, A0A0E0FCI1
Mixed, incl. WUSCHEL-related homeobox 8/9-like, and Smooth Muscle Contraction: A0A0E0C4P1, A0A0E0C5S0, A0A0E0CQR7, A0A0E0DI16, A0A0E0EXU3
Mixed, incl. Neprosin, and Stimuli-sensing channels: A0A0E0CSI1, A0A0E0DT28, A0A0E0E3A4, A0A0E0ECF7, A0A0E0F976, A0A0E0F9P5
Mostly uncharacterized, incl. Neprosin, and Tic22-like: A0A0E0BY90, A0A0E0BZ13, A0A0E0BZ96, A0A0E0BZX3, A0A0E0C1X8, A0A0E0CEN2, A0A0E0CKY0, A0A0E0CQS2, A0A0E0CRW1, A0A0E0CSI2, A0A0E0D3Q2, A0A0E0D6W3, A0A0E0DAN5, A0A0E0DDT6, A0A0E0DZB9, A0A0E0DZK2, A0A0E0EFX2, A0A0E0EMH1, A0A0E0EPN3, A0A0E0EQY6, A0A0E0F0L8, A0A0E0FC52, A0A0E0FD29, A0A0E0FDK6
Mixed, incl. Neprosin, and Protein PSK SIMULATOR: A0A0E0C1X8, A0A0E0CQS2, A0A0E0CSI2, A0A0E0D3Q2, A0A0E0D6W3, A0A0E0DZK2, A0A0E0EFX2, A0A0E0EQY6, A0A0E0FC52, A0A0E0FD29, A0A0E0FDK6
Mixed, incl. Protein PSK SIMULATOR, and Calmodulin binding protein, C-terminal domain: A0A0E0C1X8, A0A0E0CQS2, A0A0E0D6W3, A0A0E0EFX2, A0A0E0EQY6, A0A0E0FD29
Mostly uncharacterized, incl. Tic22-like, and 2-alkenal reductase [NAD(P)+] activity: A0A0E0BY90, A0A0E0BZ13, A0A0E0BZ96, A0A0E0CEN2, A0A0E0CKY0, A0A0E0CRW1, A0A0E0DAN5, A0A0E0DDT6, A0A0E0DZB9, A0A0E0EMH1, A0A0E0F0L8
Mixed, incl. 2-alkenal reductase [NAD(P)+] activity, and Golgi cis cisterna: A0A0E0BY90, A0A0E0CKY0, A0A0E0DDT6, A0A0E0DZB9, A0A0E0F0L8
Mixed, incl. Potassium transport, and Protein of unknown function DUF594: A0A0E0C1D4, A0A0E0C1R2, A0A0E0CI07, A0A0E0CLR3, A0A0E0D318, A0A0E0D5L1, A0A0E0EQY7, A0A0E0ET34, A0A0E0FA03, A0A0E0FE40
Mostly uncharacterized, incl. Protein NDR1-like, and Disease resistance protein, RPW8-like: A0A0E0C1V1, A0A0E0CBL4, A0A0E0CLM3, A0A0E0CY66, A0A0E0DCB4, A0A0E0ENT8, A0A0E0F3L5, A0A0E0F6Q7, A0A0E0F7M3, A0A0E0F8K7, A0A0E0FBU8
Mixed, incl. Potassium transport, and Universal stress protein family: A0A0E0CI07, A0A0E0CLR3, A0A0E0D318, A0A0E0D5L1, A0A0E0EQY7
Mixed, incl. Protein NDR1-like, and Disease resistance protein, RPW8-like: A0A0E0C1V1, A0A0E0CLM3, A0A0E0ENT8, A0A0E0F3L5, A0A0E0F8K7, A0A0E0FBU8
Mixed, incl. Alginate lyase, and Uncharacterised protein family UPF0114: A0A0E0D5G7, A0A0E0D6N6, A0A0E0DBA3, A0A0E0ET23, A0A0E0EWH0, A0A0E0F9V4
Pentacotripeptide-repeat region of PRORP, and Mitochondrial glycoprotein: A0A0E0CDI7, A0A0E0DFX5, A0A0E0DSD1, A0A0E0E8X7, A0A0E0EXI9
